Organism: Spirodela polyrhiza
Source: MapMan bin assignment (MapMan store resource 545)

Thioredoxin reductase activities (6):
spipo10g0017100, spipo10g0045300, spipo12g0040300, spipo1g0040100, spipo22g0002100, spipo5g0025800

Peroxiredoxin activities (8):
spipo0g0010100, spipo14g0017900, spipo20g0009000, spipo27g0014500, spipo3g0073100, spipo3g0073200, spipo6g0040100, spipo9g0036000

Thioredoxin activities (18):
spipo14g0011200 spipo5g0045500 spipo3g0013400 spipo0g0031100 spipo4g0024800 spipo9g0009500 spipo1g0044300 spipo9g0002200 spipo7g0056900 spipo1g0025800 spipo4g0111800 spipo22g0023800 spipo8g0070400 spipo4g0005800 spipo1g0071400 spipo20g0036800 spipo3g0007400 spipo9g0067000

Methionine sulfoxide reductase activities (4):
spipo19g0027000, spipo3g0048000, spipo4g0036600, spipo6g0004500

MapMan bin: Redox homeostasis > thiol-based redox regulation
Identifier: 10.4
Parent bin: Redox homeostasis
Child terms with annotated genes: Redox homeostasis > thiol-based redox regulation > thioredoxin reductase activities (6); Redox homeostasis > thiol-based redox regulation > peroxiredoxin activities (8); Redox homeostasis > thiol-based redox regulation > thioredoxin activities (18); Redox homeostasis > thiol-based redox regulation > methionine sulfoxide reductase activities (4)
